CTP biosynthesis via de novo pathway in Salmonella enterica subsp. arizonae

Class: Pyrimidine metabolism. Proteins placed by automatic annotation (unreviewed entries).

Sub-pathway: UDP from UMP (UMPK route)
Step 1 of 1: UMP kinase (EC 2.7.4.22). Genes: pyrH (NCTC7307_04537, A0A2X4TJQ6)
  UMP + ATP = UDP + ADP [RHEA:24400]

Sub-pathway: CTP from UDP
Step 2 of 2: CTP synthase (glutamine hydrolyzing) (EC 6.3.4.2). Genes: pyrG (NCTC7307_01131, A0A2X4T2Y4)
  UTP + L-glutamine + ATP + H2O = CTP + L-glutamate + ADP + phosphate + 2 H(+) [RHEA:26426]
  L-glutamine + H2O = L-glutamate + NH4(+) [RHEA:15889]
  UTP + NH4(+) + ATP = CTP + ADP + phosphate + 2 H(+) [RHEA:16597]
